# Multi-process regulation > SnRK1-kinase regulatory system > SnRK1 protein kinase complex > regulatory subunit betagamma

Organism: Ceratophyllum demersum
Source: MapMan bin assignment (PLAZA 5.0)

Genes assigned to this bin (3):
- CDE01G0552
- CDE05G2787
- CDE12G0773

Identifier: 27.3.1.4
Parent bin: Multi-process regulation > SnRK1-kinase regulatory system > SnRK1 protein kinase complex
